Methylglyoxal Metabolism in Acuticoccus yangtzensis JL1095
Subsystem of EMBL GEMs Acuticoccus yangtzensis JL1095, a genome-scale metabolic model of Acuticoccus yangtzensis JL1095. It holds 7 reactions and 10 genes.
The model file names no subsystems; reactions are grouped by the subsystem or pathway that their identifiers have in BiGG, VMH, KEGG or MetaCyc, so a group may be only a fragment of its pathway.

- Dihydroxyacetone phosphate => Methylglyoxal + Phosphate in the cytosol. Methylglyoxal synthase (EC 4.2.3.3), encoded by WP_075219184.1 or WP_083660312.1 (can also be spontaneous).
- H+ + Methylglyoxal + NADPH => Acetol + NADP+ in the cytosol. Aldose reductase (methylglyoxal) (EC 1.1.1.-), encoded by WP_075219196.1 or WP_075220045.1 or WP_075220650.1 or WP_075222110.1.
- H+ + Methylglyoxal + NADH => D-Lactaldehyde + NAD+ in the cytosol. D-Lactaldehyde:NAD+ 1-oxidoreductase (EC 1.1.1.79), encoded by WP_075219532.1.
- H+ + D-Lactaldehyde + NADH <=> (R)-Propane-1,2-diol + NAD+ in the cytosol. Lacaldehyde reductase (R-propane-1,2-diol forming) (EC 1.1.1.77), no gene assigned.
- H+ + Methylglyoxal + NADPH => L-Lactaldehyde + NADP+ in the cytosol. L-Lactaldehyde:NADP+ 1-oxidoreductase (EC 1.2.1.49), no gene assigned.
- Reduced glutathione + Methylglyoxal => (R)-S-Lactoylglutathione in the cytosol. Lactoylglutathione lyase (EC 4.4.1.5), encoded by WP_075222438.1.
- H2O + (R)-S-Lactoylglutathione => Reduced glutathione + H+ + D-Lactate in the cytosol. Hydroxyacylglutathione hydrolase (EC 3.1.2.6), encoded by WP_075221400.1 or WP_075222324.1.